A KEGG organism pathway
Organism: Lingula anatina (Eukaryotes > Animals > other Protostomes > Brachiopoda)
Derived from the reference map by orthology, which does not show that the pathway is active here.

[Reactions]
L-Tyrosine => L-Tyrosyl-tRNA(Tyr). ATP + L-Tyrosine + tRNA(Tyr) <=> AMP + Diphosphate + L-Tyrosyl-tRNA(Tyr) (R02918, EC 6.1.1.1). Catalysed by tyrosyl-tRNA synthetase: 106152550, 106152557, 106153505, 106171814.
L-Alanine => L-Alanyl-tRNA. ATP + L-Alanine + tRNA(Ala) <=> AMP + Diphosphate + L-Alanyl-tRNA (R03038, EC 6.1.1.7). Catalysed by alanyl-tRNA synthetase: 106157824, 106180430.
L-Arginine => L-Arginyl-tRNA(Arg). ATP + L-Arginine + tRNA(Arg) <=> AMP + Diphosphate + L-Arginyl-tRNA(Arg) (R03646, EC 6.1.1.19). Catalysed by arginyl-tRNA synthetase: 106158504, 106159702, 106162319.
L-Asparagine => L-Asparaginyl-tRNA(Asn). ATP + L-Asparagine + tRNA(Asn) <=> AMP + Diphosphate + L-Asparaginyl-tRNA(Asn) (R03648, EC 6.1.1.22). Catalysed by asparaginyl-tRNA synthetase: 106151418, 106179367.
L-Asparaginyl-tRNA(Asn) => L-Aspartyl-tRNA(Asn). L-Asparaginyl-tRNA(Asn) + L-Glutamate + Orthophosphate + ADP <=> L-Aspartyl-tRNA(Asn) + L-Glutamine + ATP + H2O (R04212, EC 6.3.5.6). Catalysed by aspartyl-tRNA(Asn)/glutamyl-tRNA(Gln) amidotransferase subunit A: 106168690; aspartyl-tRNA(Asn)/glutamyl-tRNA(Gln) amidotransferase subunit B: 106178502; aspartyl-tRNA(Asn)/glutamyl-tRNA(Gln) amidotransferase subunit C: 106181052.
L-Cysteine => L-Cysteinyl-tRNA(Cys). ATP + L-Cysteine + tRNA(Cys) <=> AMP + Diphosphate + L-Cysteinyl-tRNA(Cys) (R03650, EC 6.1.1.16). Catalysed by cysteinyl-tRNA synthetase: 106163901, 106167250, 106174690.
L-Glutamine => Glutaminyl-tRNA. ATP + L-Glutamine + tRNA(Gln) <=> AMP + Diphosphate + Glutaminyl-tRNA (R03652, EC 6.1.1.18). Catalysed by glutaminyl-tRNA synthetase: 106156622.
Glutaminyl-tRNA => L-Glutamyl-tRNA(Gln). Glutaminyl-tRNA + L-Glutamate + Orthophosphate + ADP <=> L-Glutamyl-tRNA(Gln) + L-Glutamine + ATP + H2O (R03905, EC 6.3.5.7). Catalysed by aspartyl-tRNA(Asn)/glutamyl-tRNA(Gln) amidotransferase subunit A: 106168690; aspartyl-tRNA(Asn)/glutamyl-tRNA(Gln) amidotransferase subunit B: 106178502; aspartyl-tRNA(Asn)/glutamyl-tRNA(Gln) amidotransferase subunit C: 106181052.
Glycine => Glycyl-tRNA(Gly). ATP + Glycine + tRNA(Gly) <=> AMP + Diphosphate + Glycyl-tRNA(Gly) (R03654, EC 6.1.1.14). Catalysed by glycyl-tRNA synthetase: 106158877, 106173664.
L-Histidine => L-Histidyl-tRNA(His). ATP + L-Histidine + tRNA(His) <=> AMP + Diphosphate + L-Histidyl-tRNA(His) (R03655, EC 6.1.1.21). Catalysed by histidyl-tRNA synthetase: 106156548, 106180482.
L-Isoleucine => L-Isoleucyl-tRNA(Ile). ATP + L-Isoleucine + tRNA(Ile) <=> AMP + Diphosphate + L-Isoleucyl-tRNA(Ile) (R03656, EC 6.1.1.5). Catalysed by isoleucyl-tRNA synthetase: 106158136, 106164932, 106175061.
L-Leucine => L-Leucyl-tRNA. ATP + L-Leucine + tRNA(Leu) <=> AMP + Diphosphate + L-Leucyl-tRNA (R03657, EC 6.1.1.4). Catalysed by leucyl-tRNA synthetase: 106156387, 106157677, 106165790.
L-Lysine => L-Lysyl-tRNA. ATP + L-Lysine + tRNA(Lys) <=> AMP + Diphosphate + L-Lysyl-tRNA (R03658, EC 6.1.1.6). Catalysed by lysyl-tRNA synthetase, class II: 106164666, 106169534.
L-Methionine => L-Methionyl-tRNA. ATP + L-Methionine + tRNA(Met) <=> AMP + Diphosphate + L-Methionyl-tRNA (R03659, EC 6.1.1.10). Catalysed by methionyl-tRNA synthetase: 106152220, 106154483, 106160213.
L-Methionyl-tRNA + 10-Formyltetrahydrofolate <=> Tetrahydrofolate + N-Formylmethionyl-tRNA (R03940, EC 2.1.2.9). Catalysed by methionyl-tRNA formyltransferase: 106176834.
L-Phenylalanine => L-Phenylalanyl-tRNA(Phe). ATP + L-Phenylalanine + tRNA(Phe) <=> AMP + Diphosphate + L-Phenylalanyl-tRNA(Phe) (R03660, EC 6.1.1.20). Catalysed by phenylalanyl-tRNA synthetase alpha chain: 106157822, 106157826, 106174031, 106176573; phenylalanyl-tRNA synthetase beta chain: 106153915, 106181186.
L-Proline => L-Prolyl-tRNA(Pro). ATP + L-Proline + tRNA(Pro) <=> AMP + Diphosphate + L-Prolyl-tRNA(Pro) (R03661, EC 6.1.1.15). Catalysed by prolyl-tRNA synthetase: 106155297; bifunctional glutamyl/prolyl-tRNA synthetase: 106161801, 106171043.
L-Serine => L-Seryl-tRNA(Ser). ATP + L-Serine + tRNA(Ser) <=> AMP + Diphosphate + L-Seryl-tRNA(Ser) (R03662, EC 6.1.1.11). Catalysed by seryl-tRNA synthetase: 106159415, 106166201, 106174739, 106175026.
L-Threonine => L-Threonyl-tRNA(Thr). ATP + L-Threonine + tRNA(Thr) <=> AMP + Diphosphate + L-Threonyl-tRNA(Thr) (R03663, EC 6.1.1.3). Catalysed by threonyl-tRNA synthetase: 106150984.
L-Tryptophan => L-Tryptophanyl-tRNA(Trp). ATP + L-Tryptophan + tRNA(Trp) <=> AMP + Diphosphate + L-Tryptophanyl-tRNA(Trp) (R03664, EC 6.1.1.2). Catalysed by tryptophanyl-tRNA synthetase: 106153981, 106156028.
L-Valine => L-Valyl-tRNA(Val). ATP + L-Valine + tRNA(Val) <=> AMP + Diphosphate + L-Valyl-tRNA(Val) (R03665, EC 6.1.1.9). Catalysed by valyl-tRNA synthetase: 106151498, 106161713, 106176079.
L-Aspartate => L-Aspartyl-tRNA(Asp). tRNA(Asp) + L-Aspartate + ATP <=> L-Aspartyl-tRNA(Asp) + Diphosphate + AMP (R05577, EC 6.1.1.12). Catalysed by aspartyl-tRNA synthetase: 106169165; aspartyl-tRNA synthetase: 106173876, 106174759.
L-Glutamate => L-Glutamyl-tRNA(Glu). tRNA(Glu) + L-Glutamate + ATP <=> L-Glutamyl-tRNA(Glu) + Diphosphate + AMP (R05578, EC 6.1.1.17). Catalysed by glutamyl-tRNA synthetase: 106167105, 106176415; bifunctional glutamyl/prolyl-tRNA synthetase: 106161801, 106171043.
L-Serine => L-Seryl-tRNA(Sec). ATP + L-Serine + tRNA(Sec) <=> AMP + Diphosphate + L-Seryl-tRNA(Sec) (R08218, EC 6.1.1.11). Catalysed by seryl-tRNA synthetase: 106159415, 106166201, 106174739, 106175026.
L-Seryl-tRNA(Sec) => O-Phosphoseryl-tRNA(Sec). L-Seryl-tRNA(Sec) + ATP <=> O-Phosphoseryl-tRNA(Sec) + ADP (R08223, EC 2.7.1.164). Catalysed by O-phosphoseryl-tRNA(Sec) kinase: 106151138.
O-Phosphoseryl-tRNA(Sec) => L-Selenocysteinyl-tRNA(Sec). O-Phosphoseryl-tRNA(Sec) + Selenophosphoric acid + H2O <=> L-Selenocysteinyl-tRNA(Sec) + 2 Orthophosphate (R08224, EC 2.9.1.2). Catalysed by O-phospho-L-seryl-tRNASec:L-selenocysteinyl-tRNA synthase: 106174126, 106175914.

The pathway described above: Aminoacyl-tRNA biosynthesis - Lingula anatina
KEGG pathway lak00970
Class: Genetic Information Processing > Translation
